TCA cycle, glyoxylate bypass in Psychromicrobium lacuslunae IHBB 11108

Genome GCF_000950575.1 (Actinomycetota); 2 of 2 orthologous groups present.

- AceA, Isocitrate lyase (COG2224; EC 4.1.3.1): UM93_RS15785 (WP_045076449.1, 436 aa)
- AceB, Malate synthase (COG2225; EC 2.3.3.9): UM93_RS15780 (WP_045076448.1, 547 aa)
